IMP biosynthesis via de novo pathway in Candidatus Regiella insecticola 5.15

Class: Purine metabolism. Proteins placed by automatic annotation (unreviewed entries).

Sub-pathway: 5-amino-1-(5-phospho-D-ribosyl)imidazole from N(2)-formyl-N(1)-(5-phospho-D-ribosyl)glycinamide
Step 1 of 2: phosphoribosylformylglycinamidine synthase (EC 6.3.5.3). Genes: purL (Rin_00011050, G2GZ90)
  N(2)-formyl-N(1)-(5-phospho-beta-D-ribosyl)glycinamide + L-glutamine + ATP + H2O = 2-formamido-N(1)-(5-O-phospho-beta-D-ribosyl)acetamidine + L-glutamate + ADP + phosphate + H(+) [RHEA:17129]
Step 2 of 2: phosphoribosylformylglycinamidine cyclo-ligase (EC 6.3.3.1). Genes: purM (Rin_00006950, G2GY44)
  2-formamido-N(1)-(5-O-phospho-beta-D-ribosyl)acetamidine + ATP = 5-amino-1-(5-phospho-beta-D-ribosyl)imidazole + ADP + phosphate + H(+) [RHEA:23032]

Sub-pathway: 5-amino-1-(5-phospho-D-ribosyl)imidazole-4-carboxamide from 5-amino-1-(5-phospho-D-ribosyl)imidazole-4-carboxylate
Step 1 of 2: phosphoribosylaminoimidazolesuccinocarboxamide synthase (EC 6.3.2.6). Genes: Rin_00018020 (G2H165)
  5-amino-1-(5-phospho-D-ribosyl)imidazole-4-carboxylate + L-aspartate + ATP = (2S)-2-[5-amino-1-(5-phospho-beta-D-ribosyl)imidazole-4-carboxamido]succinate + ADP + phosphate + 2 H(+) [RHEA:22628]
Step 2 of 2: adenylosuccinate lyase (EC 4.3.2.2). Genes: Rin_00009810 (G2GYX1)
  N(6)-(1,2-dicarboxyethyl)-AMP = fumarate + AMP [RHEA:16853]
  (2S)-2-[5-amino-1-(5-phospho-beta-D-ribosyl)imidazole-4-carboxamido]succinate = 5-amino-1-(5-phospho-beta-D-ribosyl)imidazole-4-carboxamide + fumarate [RHEA:23920]

Sub-pathway: IMP from 5-formamido-1-(5-phospho-D-ribosyl)imidazole-4-carboxamide
Step 1 of 1: IMP cyclohydrolase (EC 3.5.4.10); phosphoribosylaminoimidazolecarboxamide formyltransferase (EC 2.1.2.3). Genes: purH (Rin_00003990, G2GXB0)
  IMP + H2O = 5-formamido-1-(5-phospho-D-ribosyl)imidazole-4-carboxamide [RHEA:18445]
  (6R)-10-formyltetrahydrofolate + 5-amino-1-(5-phospho-beta-D-ribosyl)imidazole-4-carboxamide = 5-formamido-1-(5-phospho-D-ribosyl)imidazole-4-carboxamide + (6S)-5,6,7,8-tetrahydrofolate [RHEA:22192]

Sub-pathway: N(1)-(5-phospho-D-ribosyl)glycinamide from 5-phospho-alpha-D-ribose 1-diphosphate
Step 2 of 2: phosphoribosylamine--glycine ligase (EC 6.3.4.13). Genes: purD (Rin_00004000, G2GXB1)
  5-phospho-beta-D-ribosylamine + glycine + ATP = N(1)-(5-phospho-beta-D-ribosyl)glycinamide + ADP + phosphate + H(+) [RHEA:17453]
